# Valine, leucine and isoleucine biosynthesis - Pseudocercospora fijiensis
KEGG pathway pfj00290
Organism: Pseudocercospora fijiensis (Eukaryotes > Fungi > Ascomycetes > Dothideomycetes)
Derived from the reference map by orthology, which does not show that the pathway is active here.
Class: Metabolism > Amino acid metabolism

Valine/isoleucine biosynthesis, pyruvate => valine / 2-oxobutanoate => isoleucine (module M00019, complete in this genome)
1) Pyruvate => (S)-2-Acetolactate. (S)-2-Acetolactate + CO2 <=> 2 Pyruvate (R00226, EC 2.2.1.6). Catalysed by acetolactate synthase I/II/III large subunit: MYCFIDRAFT_35395, MYCFIDRAFT_35846; acetolactate synthase I/III small subunit: MYCFIDRAFT_53188.
2) (S)-2-Acetolactate <=> 3-Hydroxy-3-methyl-2-oxobutanoic acid (R05071, EC 1.1.1.86). Catalysed by ketol-acid reductoisomerase: MYCFIDRAFT_71129.
3) 3-Hydroxy-3-methyl-2-oxobutanoic acid <=> (R)-2,3-Dihydroxy-3-methylbutanoate. (R)-2,3-Dihydroxy-3-methylbutanoate + NADP+ <=> 3-Hydroxy-3-methyl-2-oxobutanoic acid + NADPH + H+ (R04440, EC 1.1.1.86). Catalysed by ketol-acid reductoisomerase: MYCFIDRAFT_71129.
  Alternative to steps 2-3: (S)-2-Acetolactate => (R)-2,3-Dihydroxy-3-methylbutanoate. (R)-2,3-Dihydroxy-3-methylbutanoate + NADP+ <=> (S)-2-Acetolactate + NADPH + H+ (R04439, EC 1.1.1.86). Catalysed by ketol-acid reductoisomerase: MYCFIDRAFT_71129.
4) (R)-2,3-Dihydroxy-3-methylbutanoate => 3-Methyl-2-oxobutanoic acid. (R)-2,3-Dihydroxy-3-methylbutanoate <=> 3-Methyl-2-oxobutanoic acid + H2O (R04441, EC 4.2.1.9). Catalysed by dihydroxy-acid dehydratase: MYCFIDRAFT_187353, MYCFIDRAFT_59142.
5) 3-Methyl-2-oxobutanoic acid => L-Valine. L-Valine + 2-Oxoglutarate <=> 3-Methyl-2-oxobutanoic acid + L-Glutamate (R01214, EC 2.6.1.42). Catalysed by branched-chain amino acid aminotransferase: MYCFIDRAFT_162874, MYCFIDRAFT_34861, MYCFIDRAFT_53873, MYCFIDRAFT_86827.
6) New starting compound: 2-Oxobutanoate => (S)-2-Aceto-2-hydroxybutanoate. Pyruvate + 2-Oxobutanoate <=> (S)-2-Aceto-2-hydroxybutanoate + CO2 (R08648, EC 2.2.1.6). Catalysed by acetolactate synthase I/II/III large subunit: MYCFIDRAFT_35395, MYCFIDRAFT_35846; acetolactate synthase I/III small subunit: MYCFIDRAFT_53188.
7) (S)-2-Aceto-2-hydroxybutanoate <=> (R)-3-Hydroxy-3-methyl-2-oxopentanoate (R05069, EC 1.1.1.86). Catalysed by ketol-acid reductoisomerase: MYCFIDRAFT_71129.
8) (R)-3-Hydroxy-3-methyl-2-oxopentanoate <=> (R)-2,3-Dihydroxy-3-methylpentanoate. (R)-2,3-Dihydroxy-3-methylpentanoate + NADP+ <=> (R)-3-Hydroxy-3-methyl-2-oxopentanoate + NADPH + H+ (R05068, EC 1.1.1.86). Catalysed by ketol-acid reductoisomerase: MYCFIDRAFT_71129.
9) (R)-2,3-Dihydroxy-3-methylpentanoate => (S)-3-Methyl-2-oxopentanoic acid. (R)-2,3-Dihydroxy-3-methylpentanoate <=> (S)-3-Methyl-2-oxopentanoic acid + H2O (R05070, EC 4.2.1.9). Catalysed by dihydroxy-acid dehydratase: MYCFIDRAFT_187353, MYCFIDRAFT_59142.
10) (S)-3-Methyl-2-oxopentanoic acid => L-Isoleucine. L-Isoleucine + 2-Oxoglutarate <=> (S)-3-Methyl-2-oxopentanoic acid + L-Glutamate (R02199, EC 2.6.1.42). Catalysed by branched-chain amino acid aminotransferase: MYCFIDRAFT_162874, MYCFIDRAFT_34861, MYCFIDRAFT_53873, MYCFIDRAFT_86827.

Leucine biosynthesis, 2-oxoisovalerate => 2-oxoisocaproate (module M00432, complete in this genome)
1) 3-Methyl-2-oxobutanoic acid + Acetyl-CoA => alpha-Isopropylmalate. alpha-Isopropylmalate + CoA <=> Acetyl-CoA + 3-Methyl-2-oxobutanoic acid + H2O (R01213, EC 2.3.3.13). Catalysed by 2-isopropylmalate synthase: MYCFIDRAFT_190022, MYCFIDRAFT_59450.
2) alpha-Isopropylmalate <=> (2R,3S)-3-Isopropylmalate. alpha-Isopropylmalate <=> 2-Isopropylmaleate + H2O (R03968, EC 4.2.1.33). Catalysed by 3-isopropylmalate dehydratase: MYCFIDRAFT_51855. Then: (2R,3S)-3-Isopropylmalate <=> 2-Isopropylmaleate + H2O (R04001, EC 4.2.1.33). Catalysed by 3-isopropylmalate dehydratase: MYCFIDRAFT_51855.
3) (2R,3S)-3-Isopropylmalate => 4-Methyl-2-oxopentanoate. (2R,3S)-3-Isopropylmalate + NAD+ <=> (2S)-2-Isopropyl-3-oxosuccinate + NADH + H+ (R04426, EC 1.1.1.85). Catalysed by 3-isopropylmalate dehydrogenase: MYCFIDRAFT_31886, MYCFIDRAFT_38728, MYCFIDRAFT_59688. Then: 4-Methyl-2-oxopentanoate + CO2 <=> (2S)-2-Isopropyl-3-oxosuccinate (R01652). Non-enzymatic.

Further reactions
  L-Threonine => 2-Oxobutanoate. L-Threonine <=> 2-Oxobutanoate + Ammonia (R00996, EC 4.3.1.19). Catalysed by threonine dehydratase: MYCFIDRAFT_213739, MYCFIDRAFT_80537; L-serine/L-threonine ammonia-lyase: MYCFIDRAFT_212038, MYCFIDRAFT_36447.
  D-erythro-3-Methylmalate => 2-Oxobutanoate. 2-Oxobutanoate + CO2 + NADH + H+ <=> D-erythro-3-Methylmalate + NAD+ (R00994, EC 1.1.1.85). Catalysed by 3-isopropylmalate dehydrogenase: MYCFIDRAFT_31886, MYCFIDRAFT_38728, MYCFIDRAFT_59688.
  L-Leucine <=> 4-Methyl-2-oxopentanoate. L-Leucine + 2-Oxoglutarate <=> 4-Methyl-2-oxopentanoate + L-Glutamate (R01090, EC 2.6.1.42). Catalysed by branched-chain amino acid aminotransferase: MYCFIDRAFT_162874, MYCFIDRAFT_34861, MYCFIDRAFT_53873, MYCFIDRAFT_86827.

Modules complete in this genome
  Valine/isoleucine biosynthesis, pyruvate => valine / 2-oxobutanoate => isoleucine (M00019)
  Isoleucine biosynthesis, threonine => 2-oxobutanoate => isoleucine (M00570)
  Leucine biosynthesis, 2-oxoisovalerate => 2-oxoisocaproate (M00432)
